Organism: Fluviibacter phosphoraccumulans. Proteins placed by automatic annotation (unreviewed entries).

Sub-pathway: lipid IV(A) from (3R)-3-hydroxytetradecanoyl-[acyl-carrier-protein] and UDP-N-acetyl-alpha-D-glucosamine
Step 1 of 6: acyl-[acyl-carrier-protein]--UDP-N-acetylglucosamine O-acyltransferase (EC 2.3.1.129). Genes: lpxA (ICHIAU1_18630, A0A7R6TPF3)
  a (3R)-hydroxyacyl-[ACP] + UDP-N-acetyl-alpha-D-glucosamine = a UDP-3-O-[(3R)-3-hydroxyacyl]-N-acetyl-alpha-D-glucosamine + holo-[ACP] [RHEA:67812]
Step 2 of 6: UDP-3-O-acyl-N-acetylglucosamine deacetylase (EC 3.5.1.108). Genes: lpxC (ICHIAU1_02120, A0A7R6TNF4)
  a UDP-3-O-[(3R)-3-hydroxyacyl]-N-acetyl-alpha-D-glucosamine + H2O = a UDP-3-O-[(3R)-3-hydroxyacyl]-alpha-D-glucosamine + acetate [RHEA:67816]
Step 4 of 6: UDP-2,3-diacylglucosamine diphosphatase (EC 3.6.1.54). Genes: lpxH (ICHIAU1_12200, A0A679I3D7)
  UDP-2-N,3-O-bis[(3R)-3-hydroxytetradecanoyl]-alpha-D-glucosamine + H2O = 2-N,3-O-bis[(3R)-3-hydroxytetradecanoyl]-alpha-D-glucosaminyl 1-phosphate + UMP + 2 H(+) [RHEA:25213]
Step 6 of 6: tetraacyldisaccharide 4'-kinase (EC 2.7.1.130). Genes: lpxK (ICHIAU1_20580, A0A7R6TPL4)
  a lipid A disaccharide + ATP = a lipid IVA + ADP + H(+) [RHEA:67840]

Pathway: lipid IV(A) biosynthesis (glycolipid biosynthesis) in Fluviibacter phosphoraccumulans.
